One subsystem of EMBL GEMs Stenotrophomonas panacihumi JCM 16536, a genome-scale metabolic model of Stenotrophomonas panacihumi JCM 16536: 4 reactions and 2 genes.
The model file names no subsystems; reactions are grouped by the subsystem or pathway that their identifiers have in BiGG, VMH, KEGG or MetaCyc, so a group may be only a fragment of its pathway.

- 2 Fe3+ [extracellular space] + Ubiquinol [cytosol] → 2 Fe2+ [extracellular space] + 2 H+ [extracellular space] + Ubiquinone [cytosol]. Quinon:iron(III) oxidoreductase, no gene assigned.
- 2 H2 + Nicotinamide adenine dinucleotide phosphate + Ferredoxin (oxidized form 4:2) ⇌ 3 H+ + Nicotinamide adenine dinucleotide phosphate - reduced + Ferredoxin (reduced form 4:2) in the cytosol. Ferredoxin NADPH linked hydrogenase, no gene assigned.
- 3 H+ [cytosol] + Nicotinamide adenine dinucleotide - reduced [cytosol] + Ubiquinone [cytosol] → Nicotinamide adenine dinucleotide [cytosol] + 2 H+ [extracellular space] + Ubiquinol [cytosol]. NADH dehydrogenase, encoded by WP_057646103.1.
- Flavin adenine dinucleotide reduced + Ubiquinone → Flavin adenine dinucleotide oxidized + Ubiquinol in the cytosol. Succinate dehydrogenase cytochrome b, encoded by WP_057647761.1.

Subsystem: Energy Metabolism